Nitrogen metabolism - Acinetobacter variabilis
KEGG pathway avb00910
Organism: Acinetobacter variabilis (Prokaryotes > Bacteria > other Gammaproteobacteria > Acinetobacter)
Genes are placed on KEGG's reference pathway by orthology. The organism may not use every step.
Class: Metabolism > Energy metabolism

Assimilatory nitrate reduction, nitrate => ammonia (module M00531, partly present):
1. Nitrate <=> Nitrite. Nitrite + Acceptor + H2O <=> Nitrate + Reduced acceptor (R00798, EC 1.7.99.-). Catalysed by assimilatory nitrate reductase catalytic subunit: nasA (RYU24_23070).
2. Nitrite => Ammonia. Ammonia + 3 NAD+ + 2 H2O <=> Nitrite + 3 NADH + 3 H+ (R00787, EC 1.7.1.15, 1.7.1.4). Catalysed by nitrite reductase (NADH) large subunit: nasB (RYU24_23090); nitrite reductase [NAD(P)H] large subunit: nasD (RYU24_23080). Alternatively: Ammonia + 3 NADP+ + 2 H2O <=> Nitrite + 3 NADPH + 3 H+ (R00789, EC 1.7.1.4). Catalysed by nitrite reductase [NAD(P)H] large subunit: nasD.

Further reactions:
Ammonia => L-Glutamine. ATP + L-Glutamate + Ammonia <=> ADP + Orthophosphate + L-Glutamine (R00253, EC 6.3.1.2). Catalysed by glutamine synthetase: glnA (RYU24_20660).
L-Glutamate <=> Ammonia. L-Glutamate + NAD+ + H2O <=> 2-Oxoglutarate + Ammonia + NADH + H+ (R00243, EC 1.4.1.3). Catalysed by glutamate dehydrogenase (NAD(P)+): gdhA_1 (RYU24_11800).
L-Glutamate <=> Ammonia. L-Glutamate + NADP+ + H2O <=> 2-Oxoglutarate + Ammonia + NADPH + H+ (R00248, EC 1.4.1.13, 1.4.1.3, 1.4.1.4). Catalysed by glutamate dehydrogenase (NAD(P)+): gdhA_1; glutamate dehydrogenase (NADP+): gdhA_2 (RYU24_21440); glutamate synthase (NADPH) large chain: gltB (RYU24_03460); glutamate synthase (NADPH) small chain: gltD (RYU24_03470).
L-Glutamine => L-Glutamate. 2 L-Glutamate + NADP+ <=> L-Glutamine + 2-Oxoglutarate + NADPH + H+ (R00114, EC 1.4.1.13). Catalysed by glutamate synthase (NADPH) large chain: gltB; glutamate synthase (NADPH) small chain: gltD.
CO2 => HCO3-. HCO3- + H+ <=> CO2 + H2O (R10092, EC 4.2.1.1). Catalysed by carbonic anhydrase: cynT (RYU24_22220); carbonic anhydrase: RYU24_22480.
HCO3- + Cyanate => Carbamate. Cyanate + H+ + HCO3- <=> CO2 + Carbamate (R03546, EC 4.2.1.104). Catalysed by cyanate lyase: cynS (RYU24_16250).
2-Nitropropane => Nitrite. Ethylnitronate + Oxygen + Reduced FMN <=> Acetaldehyde + Nitrite + FMN + H2O (R00025, EC 1.13.12.16). Catalysed by nitronate monooxygenase: RYU24_18830.

Other genes on the map:
crnA (RYU24_23100): MFS transporter [K02575]
